MapMan bin: Protein homeostasis > ubiquitin-proteasome system > ubiquitin-fold protein deconjugation > SUMO deconjugation > protease (SPF)
Species: Cardamine hirsuta
Database: MapMan bin assignment (PLAZA 5.0)
Identifier: 19.2.3.2.2
Parent bin: Protein homeostasis > ubiquitin-proteasome system > ubiquitin-fold protein deconjugation > SUMO deconjugation

Genes assigned to this bin (2):
- CARHR009700
- CARHR241710
